Hormone signaling - Sphaerodactylus townsendi (Townsend's least gecko)
KEGG pathway stow04081
Organism: Sphaerodactylus townsendi (Townsend's least gecko) (Eukaryotes > Animals > Reptiles > Squamata)
Projected from a reference pathway through KEGG orthologs, so not all of it need apply to this organism.
Class: Environmental Information Processing > Signaling molecules and interaction

Interactions and regulation (reference wiring, genes placed by orthology)
TRH activates TRHR/125433508 [TRHR]/125443297 [TRHR].
TRHR/125433508 [TRHR]/125443297 [TRHR] activates GNA11 group (GNA11, GNB1, GNB3, GNB5, GNG2, GNG3, GNG4, GNG5, GNG7, GNG8, GNG10, GNG12, GNG13, GNGT2, 125436770 [GNAQ], 125433920 [GNA15], 125440121 [GNG5], 125440499 [GNG11]).
GNA11 group activates PLCB2 group (PLCB2, PLCB3, 125435056 [PLCB], 125438128 [PLCB]).
125445891 [NPPA] activates NPR1 and NPR3.
NPR1 activates 3',5'-Cyclic GMP.
3',5'-Cyclic GMP activates PRKG1/PRKG2/125443595 [PRKG2].
NPR3 activates GNAI2 group (GNAI2, GNAI3, GNAI1, GNAO1, GNB1, GNB3, GNB5, GNG2, GNG3, GNG4, GNG5, GNG7, GNG8, GNG10, GNG12, GNG13, GNGT2, 125440121 [GNG5], 125440499 [GNG11]).
GNAI2 group inhibits ADCY1 group (ADCY1, ADCY2, ADCY3, ADCY4, ADCY5, ADCY6, ADCY7, ADCY9).
ADCY1 group activates 3',5'-Cyclic AMP.
3',5'-Cyclic AMP activates PRKACA/PRKACB.
Urodilatin activates NPR3 and NPR1.
SST activates SSTR1 group (SSTR1, SSTR2, SSTR3, SSTR5).
SSTR1 group activates GNAI2 group.
GNRH1 activates 125424623 [GNRHR]/125438588 [GNRHR].
125424623 [GNRHR]/125438588 [GNRHR] activates GNA11 group and GNAS group (GNAS, GNB1, GNB3, GNB5, GNG2, GNG3, GNG4, GNG5, GNG7, GNG8, GNG10, GNG12, GNG13, GNGT2, 125440121 [GNG5], 125440499 [GNG11]).
GNAS group activates ADCY1 group.
CRH/UCN activates CRHR1/125441220 [CRHR2].
CRHR1/125441220 [CRHR2] activates GNA11 group, GNAI2 group and GNAS group.
NPPC/125445817 [NPPC] activates NPR2/125425380 [NPR2]/125437021 [NPR2] and NPR3.
NPR2/125425380 [NPR2]/125437021 [NPR2] activates 3',5'-Cyclic GMP.
L-Noradrenaline/L-Adrenaline activates ADRA1A/ADRA1D, ADRA2A group (ADRA2A, ADRA2B, ADRA2C, 125427671 [ADRA2A]) and ADRB1/ADRB2/ADRB3.
ADRB1/ADRB2/ADRB3 activates GNAS group and GNAI2 group.
ADRA2A group activates GNAI2 group.
ADRA1A/ADRA1D activates GNA11 group.
HCRT activates HCRTR2.
HCRTR2 activates GNA11 group and GNAS group.
PRLH activates 125426354 [PRLHR] group (125426354 [PRLHR], 125435843 [PRLHR], 125437987 [PRLHR], 125437988 [PRLHR], 125442240 [PRLHR]).
125426354 [PRLHR] group activates GNA11 group and GNAI2 group.
AGT activates AGTR1 and AGTR2.
AGTR2 activates GNAI2 group.
GNAI2 group activates NOS1.
AGTR1 activates GNA11 group.
HAMP inhibits SLC40A1.
Dopamine activates DRD1 group (DRD1, DRD5, 125437410 [DRD5], 125442089 [DRD5]), DRD2/DRD3/DRD4 and the complex of DRD1 + DRD2.
DRD2/DRD3/DRD4 activates GNAI2 group.
DRD1 group activates GNAS group.
DRD1 activates GNA11 group.
DRD1 binds DRD2.
PMCH activates MCHR1/125442025 [MCHR1].
MCHR1/125442025 [MCHR1] activates GNA11 group and GNAI2 group.
125439652 [OXT] activates OXTR.
OXTR activates GNA11 group.
125440117 [AVP] activates AVPR1A/AVPR1B and AVPR2/125434418 [AVPR2].
AVPR2/125434418 [AVPR2] activates GNA11 group.
AVPR1A/AVPR1B activates GNAS group.
IGF1/IGF2 activates IGF1R.
IGF1R activates IRS1 group (IRS1, IRS4, 125444504 [IRS1], 125426447 [IRS2], 125437816 [IRS2]).
IRS1 group activates PIK3CB group (PIK3CB, PIK3CA, PIK3CD, PIK3R3, PIK3R1, 125444496 [PIK3CA_B_D], 125432754 [PIK3R1_2_3]).
INS/125426313 [INS] activates INSR.
INSR activates IRS1 group.
GCG activates GCGR/125431912 [GCGR].
GCGR/125431912 [GCGR] activates GNAS group and GNA11 group.
PENK/PDYN activates OPRD1/OPRK1/OPRM1.
OPRD1/OPRK1/OPRM1 activates GNA11 group and GNAI2 group.
TSHB/CGA activates TSHR.
TSHR activates GNAS group and GNA11 group.
125444957 [GH] activates GHR.
GHR activates JAK2.
JAK2 activates 125444644 [STAT5B].
beta-Endorphin activates OPRD1/OPRK1/OPRM1.
IAPP activates CALCR group (CALCR, RAMP1, RAMP2, 125440607 [RAMP3]).
CALCR group activates GNAS group.
EPO activates EPOR.
EPOR activates JAK2.
GHRL activates GHSR/125442941 [GHSR].
GHSR/125442941 [GHSR] activates GNAS group and GNA11 group.
FSHB/CGA activates FSHR.
FSHR activates GNAS group.
3',5'-Cyclic AMP activates RAPGEF3/RAPGEF4.
alpha-Melanotropin/beta-Melanotropin/gamma-Melanotropin activates MC2R group (MC2R, MC3R, MC4R, MC5R).
MC2R group activates GNAS group, GNAI2 group and GNA11 group.
Corticotropin activates MC2R group.
125445245 [GAST] activates CCKBR.
CCKBR activates GNA11 group and GNA12 group (GNA12, GNA13, GNB1, GNB3, GNB5, GNG2, GNG3, GNG4, GNG5, GNG7, GNG8, GNG10, GNG12, GNG13, GNGT2, 125440121 [GNG5], 125440499 [GNG11]).
GNA12 group activates RHOA/125429442 [RHOA].
GUCA2A/125446006 [GUCA2] activates GUCY2C.
GUCY2C activates 3',5'-Cyclic GMP.
CCK activates CCKBR.
125444004 [GIP] activates GIPR.
GIPR activates GNAS group.
PRL activates PRLR.
PRLR activates JAK2.
JAK2 activates STAT3/125444644 [STAT5B].
Triiodothyronine activates THRA/THRB.
VIP activates VIPR2/125440736 [VIPR1]/125441060 [VIPR1].
VIPR2/125440736 [VIPR1]/125441060 [VIPR1] activates GNAS group, GNAI2 group and GNA11 group.
Glucagon-like peptide 1 activates GLP1R.
GLP1R activates GNAS group and GNA11 group.
CALCB activates CALCR.
CALCR activates GNAS group, GNAI2 group and GNA11 group.
Triiodothyronine activates ITGAV/ITGB3.
ITGAV/ITGB3 activates PLCB2 group and SRC.
Thyroxine activates ITGAV/ITGB3.
Calcitonin gene-related peptide 1/Calcitonin gene-related peptide 2 activates CALCR.
MLN activates MLNR.
AMH activates AMHR2.
AMHR2 activates SMAD1/SMAD5/SMAD9.
AMHR2 binds ACVR1/BMPR1A/BMPR1B.
SMAD1/SMAD5/SMAD9 activates SMAD4/125440182 [SMAD4].
Estradiol-17beta activates ESR1/ESR2 and GPER1.
GPER1 activates GNAS group.
ESR1/ESR2 activates SRC.
SRC activates PIK3CB group.
PTH activates PTH1R.
PTH1R activates GNA11 group and GNAS group.
PTHLH activates PTH1R.
ADIPOQ activates ADIPOR1/ADIPOR2/125429644 [ADIPOR].
ADIPOR1/ADIPOR2/125429644 [ADIPOR] activates APPL1.
APPL1 activates STK11.
LEP activates LEPR.
LEPR activates JAK2.
THPO activates MPL.
MPL activates JAK2.

Genes
PIK3CB (125437957): phosphatidylinositol 4,5-bisphosphate 3-kinase catalytic subunit beta isoform [K00922; EC 2.7.1.153]
PIK3CA (125438330): LOW QUALITY PROTEIN: phosphatidylinositol 4,5-bisphosphate 3-kinase catalytic subunit alpha isoform [K00922; EC 2.7.1.153]
125444496: phosphatidylinositol 4,5-bisphosphate 3-kinase catalytic subunit alpha isoform-like isoform X1 [K00922; EC 2.7.1.153]
PIK3CD (125445925): LOW QUALITY PROTEIN: phosphatidylinositol 4,5-bisphosphate 3-kinase catalytic subunit delta isoform [K00922; EC 2.7.1.153]
DIO1 (125432437): type I iodothyronine deiodinase [K01562; EC 1.21.99.4]
125432754: phosphatidylinositol 3-kinase regulatory subunit beta-like [K02649]
PIK3R3 (125433242): phosphatidylinositol 3-kinase regulatory subunit gamma [K02649]
PIK3R1 (125436164): phosphatidylinositol 3-kinase regulatory subunit alpha isoform X1 [K02649]
ADRA1A (125441912): alpha-1A adrenergic receptor [K04135]
ADRA1D (125440161): alpha-1D adrenergic receptor isoform X1 [K04137]
125427671: alpha-2Da adrenergic receptor-like [K04138]
ADRA2A (125438583): alpha-2A adrenergic receptor [K04138]
ADRA2B (125441999): alpha-2B adrenergic receptor [K04139]
ADRA2C (125440251): alpha-2C adrenergic receptor [K04140]
ADRB1 (125438569): beta-1 adrenergic receptor [K04141]
ADRB2 (125430059): beta-2 adrenergic receptor [K04142]
ADRB3 (125442112): beta-3 adrenergic receptor isoform X1 [K04143]
DRD1 (125429348): D(1A) dopamine receptor [K04144]
DRD2 (125442242): D(2) dopamine receptor isoform X1 [K04145]
DRD3 (125430434): D(3) dopamine receptor [K04146]
DRD4 (125427230): D(4) dopamine receptor [K04147]
AGTR1 (125437414): type-1 angiotensin II receptor [K04166]
AGTR2 (125443124): type-2 angiotensin II receptor [K04167]
CCKBR (125432199): gastrin/cholecystokinin type B receptor [K04195]
MC2R (125439425): adrenocorticotropic hormone receptor [K04200]
MC3R (125433479): melanocortin receptor 3 [K04201]
MC4R (125439119): melanocortin receptor 4 [K04202]
MC5R (125439322): melanocortin receptor 5 [K04203]
OPRD1 (125435658): delta-type opioid receptor [K04213]
OPRK1 (125439367): kappa-type opioid receptor [K04214]
OPRM1 (125428433): mu-type opioid receptor [K04215]
SSTR1 (125426888): somatostatin receptor type 1 [K04217]
SSTR2 (125429355): somatostatin receptor type 2 [K04218]
SSTR3 (125435850): somatostatin receptor type 3 [K04219]
SSTR5 (125431730): somatostatin receptor type 5 [K04221]
AVPR1A (125434120): vasopressin V1a receptor [K04226]
AVPR1B (125433562): vasopressin V1b receptor [K04227]
AVPR2 (125428089): vasopressin V2 receptor [K04228]
125434418: mesotocin receptor-like isoform X1 [K04228]
OXTR (125430213): LOW QUALITY PROTEIN: oxytocin receptor [K04229]
HCRTR2 (125442589): orexin receptor type 2 [K04239]
GPER1 (125431991): G-protein coupled estrogen receptor 1 [K04246]
FSHR (125438729): follicle-stimulating hormone receptor [K04247]
TSHR (125427529): thyrotropin receptor isoform X1 [K04249]
125424623: gonadotropin-releasing hormone II receptor-like [K04280]
125438588: gonadotropin-releasing hormone II receptor-like [K04280]
125433508: thyrotropin-releasing hormone receptor-like [K04282]
TRHR (125439204): thyrotropin-releasing hormone receptor [K04282]
125443297: thyrotropin-releasing hormone receptor-like [K04282]
GHSR (125438161): growth hormone secretagogue receptor type 1 [K04284]
125442941: growth hormone secretagogue receptor type 1-like [K04284]
125426354: prolactin-releasing peptide receptor-like [K04314]
125435843: prolactin-releasing peptide receptor-like [K04314]
125437987: prolactin-releasing peptide receptor-like [K04314]
125437988: prolactin-releasing peptide receptor-like [K04314]
125442240: prolactin-releasing peptide receptor-like [K04314]
MCHR1 (125429555): melanin-concentrating hormone receptor 1 [K04320]
125442025: melanin-concentrating hormone receptor 1-like [K04320]
PRKACA (125428187): LOW QUALITY PROTEIN: cAMP-dependent protein kinase catalytic subunit alpha [K04345; EC 2.7.11.11]
PRKACB (125432825): cAMP-dependent protein kinase catalytic subunit beta isoform X1 [K04345; EC 2.7.11.11]
GNA12 (125431108): guanine nucleotide-binding protein subunit alpha-12 [K04346]
GNG12 (125432819): guanine nucleotide-binding protein G(I)/G(S)/G(O) subunit gamma-12 [K04347]
RAPGEF4 (125426059): Rap guanine nucleotide exchange factor 4 [K04351]
JAK2 (125436281): tyrosine-protein kinase JAK2 isoform X1 [K04447; EC 2.7.10.2]
SMAD4 (125436389): mothers against decapentaplegic homolog 4 [K04501]
125440182: mothers against decapentaplegic homolog 4 [K04501]
RHOA (125429059): transforming protein RhoA [K04513]
125429442: transforming protein RhoA-like [K04513]
125426313: insulin-like [K04526]
INS (125426951): insulin [K04526]
INSR (125432863): LOW QUALITY PROTEIN: insulin receptor [K04527; EC 2.7.10.1]
GNAO1 (125443382): guanine nucleotide-binding protein G(o) subunit alpha [K04534]
GNB1 (125445566): guanine nucleotide-binding protein G(I)/G(S)/G(T) subunit beta-1 [K04536]
GNB5 (125446187): guanine nucleotide-binding protein subunit beta-5 [K04539]
GNG3 (125441808): guanine nucleotide-binding protein G(I)/G(S)/G(O) subunit gamma-3 [K04540]
GNG4 (125426921): guanine nucleotide-binding protein G(I)/G(S)/G(O) subunit gamma-4 [K04541]
GNG5 (125432808): guanine nucleotide-binding protein G(I)/G(S)/G(O) subunit gamma-5 [K04542]
125440121: guanine nucleotide-binding protein G(I)/G(S)/G(O) subunit gamma-5 [K04542]
GNG7 (125432504): guanine nucleotide-binding protein G(I)/G(S)/G(O) subunit gamma-7 [K04543]
GNG8 (125435124): guanine nucleotide-binding protein G(I)/G(S)/G(O) subunit gamma-8 [K04544]
GNG10 (125436475): guanine nucleotide-binding protein G(I)/G(S)/G(O) subunit gamma-10 [K04545]
125440499: guanine nucleotide-binding protein G(I)/G(S)/G(O) subunit gamma-11 [K04546]
GNG13 (125431022): guanine nucleotide-binding protein G(I)/G(S)/G(O) subunit gamma-13 [K04547]
GNGT2 (125444804): guanine nucleotide-binding protein G(I)/G(S)/G(O) subunit gamma-T2 [K04549]
CALCR (125441073): calcitonin receptor [K04576]
CRHR1 (125445128): corticotropin-releasing factor receptor 1 isoform X1 [K04578]
125441220: corticotropin-releasing factor receptor 2 isoform X1 [K04579]
GIPR (125435546): gastric inhibitory polypeptide receptor [K04580]
GLP1R (125437439): glucagon-like peptide 1 receptor [K04581]
GCGR (125430277): glucagon receptor [K04583]
125431912: glucagon receptor-like [K04583]
PTH1R (125444918): parathyroid hormone/parathyroid hormone-related peptide receptor [K04585]
125440736: vasoactive intestinal polypeptide receptor 1-like [K04589]
125441060: vasoactive intestinal polypeptide receptor-like [K04589]
VIPR2 (125441307): vasoactive intestinal polypeptide receptor 2 isoform X1 [K04590]
GNAI2 (125427795): guanine nucleotide-binding protein G(i) subunit alpha [K04630]
GNAI3 (125432522): guanine nucleotide-binding protein G(i) subunit alpha [K04630]
GNAI1 (125434752): guanine nucleotide-binding protein G(i) subunit alpha [K04630]
GNAS (125432583): guanine nucleotide-binding protein G(s) subunit alpha isoform X1 [K04632]
125436770: guanine nucleotide-binding protein G(q) subunit alpha [K04634]
GNA11 (125433216): guanine nucleotide-binding protein subunit alpha-11 [K04635]
125433920: guanine nucleotide-binding protein subunit alpha-15 [K04637]
GNA13 (125428521): guanine nucleotide-binding protein subunit alpha-13 [K04639]
AMH (125424952): anti-mullerian hormone [K04665]
AMHR2 (125427938): anti-Muellerian hormone type-2 receptor [K04672; EC 2.7.11.30]
BMPR1A (125437595): bone morphogenetic protein receptor type-1A [K04673; EC 2.7.11.30]
ACVR1 (125426622): activin receptor type-1 [K04675; EC 2.7.11.30]
SMAD1 (125440041): mothers against decapentaplegic homolog 1 [K04676]
STAT3 (125444653): signal transducer and activator of transcription 3 [K04692]
LEPR (125433719): leptin receptor [K05062]
EPOR (125427960): erythropoietin receptor [K05079]
GHR (125436879): growth hormone receptor [K05080]
PRLR (125436621): prolactin receptor [K05081]
MPL (125432481): thrombopoietin receptor [K05082]
IGF1R (125424423): insulin-like growth factor 1 receptor [K05087; EC 2.7.10.1]
CCK (125440500): cholecystokinin [K05226]
POMC (125445064): proopiomelanocortin [K05228]
PMCH (125435213): pro-melanin-concentrating hormone [K05229]
SST (125438003): somatostatin [K05237]
125440117: vasotocin-neurophysin VT-like [K05242]
125439652: mesotocin-neurophysin MT-like [K05243]
HCRT (125444988): hypocretin (orexin) neuropeptide [K05246]
FSHB (125426977): follitropin subunit beta [K05250]
TSHB (125433603): thyrotropin subunit beta [K05251]
GNRH1 (125442300): gonadotropin-releasing hormone [K05252]
TRH (125430060): thyrotropin-releasing hormone [K05253]
GHRL (125429414): ghrelin [K05254]
CRH (125439189): corticotropin-releasing hormone [K05256]
125444004: gastric inhibitory polypeptide [K05258]
GCG (125427360): glucagon [K05259]
PTH (125427223): parathyroid hormone [K05261]
VIP (125428470): vasoactive intestinal peptide [K05264]
MLN (125433733): motilin [K05265]
MLNR (125438122): motilin receptor [K05266]
PRLH (125434798): prolactin-releasing peptide [K05269]
LEP (125434461): leptin [K05424]
EPO (125444520): erythropoietin [K05437]
125444957: growth hormone [K05438]
PRL (125439530): prolactin [K05439]
IGF1 (125435887): insulin-like growth factor I [K05459]
THRA (125445011): thyroid hormone receptor alpha [K05547]
SRC (125432635): proto-oncogene tyrosine-protein kinase Src isoform X1 [K05704; EC 2.7.10.2]
125437410: D(1) dopamine receptor-like [K05840]
DRD5 (125440035): D(1B) dopamine receptor [K05840]
125442089: D(1) dopamine receptor-like [K05840]
PLCB2 (125427040): 1-phosphatidylinositol 4,5-bisphosphate phosphodiesterase beta-2 isoform X1 [K05858; EC 3.1.4.11]
125435056: 1-phosphatidylinositol 4,5-bisphosphate phosphodiesterase beta-1 isoform X1 [K05858; EC 3.1.4.11]
125438128: LOW QUALITY PROTEIN: 1-phosphatidylinositol 4,5-bisphosphate phosphodiesterase beta-4-like [K05858; EC 3.1.4.11]
PLCB3 (125441600): 1-phosphatidylinositol 4,5-bisphosphate phosphodiesterase beta-3 [K05858; EC 3.1.4.11]
ITGAV (125426725): integrin alpha-V [K06487]
ITGB3 (125445133): LOW QUALITY PROTEIN: integrin beta-3 [K06493]
THPO (125438508): thrombopoietin [K06854]
125426447: LOW QUALITY PROTEIN: insulin receptor substrate 2-like [K07187]
125437816: LOW QUALITY PROTEIN: insulin receptor substrate 2-like [K07187]
IRS4 (125442689): insulin receptor substrate 4 [K07187]
ADIPOQ (125438010): adiponectin [K07296]
125429644: adiponectin receptor [K07297]
ADIPOR1 (125433699): adiponectin receptor [K07297]
ADIPOR2 (125435225): adiponectin receptor [K07297]
STK11 (125432462): serine/threonine-protein kinase STK11 [K07298; EC 2.7.11.1]
PRKG1 (125437653): cGMP-dependent protein kinase 1 isoform X1 [K07376; EC 2.7.11.12]
GNB3 (125436787): guanine nucleotide-binding protein G(I)/G(S)/G(T) subunit beta-3 [K07825]
GNG2 (125427258): guanine nucleotide-binding protein G(I)/G(S)/G(O) subunit gamma-2 [K07826]
RAPGEF3 (125429966): Rap guanine nucleotide exchange factor 3 [K08014]
IAPP (125435298): islet amyloid polypeptide [K08039]
ADCY1 (125440744): adenylate cyclase type 1 isoform X1 [K08041; EC 4.6.1.1]
ADCY2 (125443640): LOW QUALITY PROTEIN: adenylate cyclase type 2 [K08042; EC 4.6.1.1]
ADCY3 (125444508): adenylate cyclase type 3 [K08043; EC 4.6.1.1]
ADCY4 (125445159): adenylate cyclase type 4 isoform X1 [K08044; EC 4.6.1.1]
ADCY5 (125425933): adenylate cyclase type 5 isoform X1 [K08045; EC 4.6.1.1]
ADCY6 (125428400): adenylate cyclase type 6 isoform X1 [K08046; EC 4.6.1.1]
ADCY7 (125443684): adenylate cyclase type 7 [K08047; EC 4.6.1.1]
ADCY9 (125431155): adenylate cyclase type 9 isoform X1 [K08049; EC 4.6.1.1]
SLC16A10 (125430630): monocarboxylate transporter 10 [K08187]
SLC16A2 (125442898): monocarboxylate transporter 8 [K08231]
THRB (125440884): thyroid hormone receptor beta [K08362]
RAMP1 (125427322): receptor activity-modifying protein 1 [K08447]
RAMP2 (125445117): receptor activity-modifying protein 2 [K08448]
125440607: uncharacterized protein LOC125440607 [K08449]
125444898: lutropin subunit beta [K08521]
CGA (125431784): glycoprotein hormones alpha chain [K08522]
ESR1 (125428488): estrogen receptor alpha [K08550]
ESR2 (125427039): estrogen receptor beta [K08551]
APPL1 (125428222): DCC-interacting protein 13 alpha [K08733]
125435315: solute carrier organic anion transporter family member 1C1-like [K08747]
125435782: solute carrier organic anion transporter family member 1C1-like [K08747]
AGT (125427244): angiotensinogen [K09821]
125444644: signal transducer and activator of transcription 5B [K11224]
GUCY2C (125434985): guanylyl cyclase C [K12320; EC 4.6.1.2]
NPR1 (125440174): atrial natriuretic peptide receptor 1 [K12323; EC 4.6.1.2]
125425380: atrial natriuretic peptide receptor 2-like [K12324; EC 4.6.1.2]
NPR2 (125436516): atrial natriuretic peptide receptor 2 [K12324; EC 4.6.1.2]
125437021: atrial natriuretic peptide receptor 2-like [K12324; EC 4.6.1.2]
NPR3 (125436093): atrial natriuretic peptide clearance receptor [K12325]
CALCB (125425696): calcitonin gene-related peptide 2 isoform X1 [K12332]
125445891: natriuretic peptides A-like [K12334]
NPPC (125437678): C-type natriuretic peptide [K12336]
125445817: C-type natriuretic peptide 1-like [K12336]
NOS1 (125442897): nitric oxide synthase, brain isoform X1 [K13240; EC 1.14.13.39]
BMPR1B (125439933): bone morphogenetic protein receptor type-1B [K13578; EC 2.7.11.30]
125445245: gastrin [K13768]
IGF2 (125427263): insulin-like growth factor 2 [K13769]
SLC40A1 (125425750): solute carrier family 40 member 1 [K14685]
125425320: hephaestin-like [K14735; EC 1.16.3.1]
125425370: hephaestin-like [K14735; EC 1.16.3.1]
HEPHL1 (125431458): ferroxidase HEPHL1 [K14735; EC 1.16.3.1]
PDYN (125432385): proenkephalin-B [K15840]
IRS1 (125437863): insulin receptor substrate 1 [K16172]
125444504: insulin receptor substrate 1-like [K16172]
SMAD5 (125429300): mothers against decapentaplegic homolog 5 [K16790]
SMAD9 (125431133): mothers against decapentaplegic homolog 9 [K16791]
DIO2 (125426841): type II iodothyronine deiodinase isoform X1 [K17904; EC 1.21.99.4]
PENK (125439369): proenkephalin-A [K18832]
PRKG2 (125440352): cGMP-dependent protein kinase 2 isoform X1 [K19477; EC 2.7.11.12]
125443595: cGMP-dependent protein kinase 2-like [K19477; EC 2.7.11.12]
PTHLH (125443631): parathyroid hormone-related hormone [K22608]
HAMP (125435110): hepcidin [K23106]
UCN (125425588): urocortin [K23142]
GUCA2A (125445686): guanylate cyclase activator 2 [K25556]
125446006: guanylate cyclase activator 2 [K25556]
